Gut microbiome atlas model msp_0459, a genome-scale metabolic model of unclassified Roseburia (metagenomic species pangenome msp_0459): subsystems with one or two reactions
The model file names no subsystems; reactions are grouped by the subsystem or pathway that their identifiers have in BiGG, VMH, KEGG or MetaCyc, so a group may be only a fragment of its pathway.

1. Pyrophosphate phosphohydrolase, EC 3.6.1.1
   H2O + PPi → 2 Phosphate + 2 H+  (cytosol)
Subsystem: (aminomethyl)phosphonate degradation

1. pyruvate:NAD+ 2-oxidoreductase (CoA-acetylating), EC 1.2.4.1, 1.8.1.4, 2.3.1.12, 1.2.1.51
   NAD + CoA + Pyruvate → NADH + CO2 + Acetyl-CoA  (cytosol)
Subsystem: pyruvate fermentation to acetate and lactate I

1. Superoxide:superoxide oxidoreductase, EC 1.15.1.1
   2 O2- → O2 + H2O2  (cytosol)
Subsystem: superoxide radicals degradation

1. (S)-3-Hydroxy-3-methylglutaryl-CoA acetoacetate-lyase, EC 4.1.3.4
   HMG-CoA ⇌ Acetyl-CoA + Acetoacetate  (cytosol)
2. Succinyl-CoA:3-oxo-acid CoA-transferase, EC 2.8.3.5
   Succinyl-CoA + Acetoacetate ⇌ Succinate + Acetoacetyl-CoA  (cytosol)
Subsystem: Synthesis and degradation of ketone bodies

1. GTP 7,8-8,9-dihydrolase, EC 3.5.4.16
   H2O + GTP → Formate + H+ + 7,8-Dihydroneopterin 3'-triphosphate  (cytosol)
Subsystem: superpathway of chorismate metabolism

1. O-Acetyl-L-homoserine acetate-lyase (adding methanethiol), EC 2.5.1.49, 4.2.99.10
   MTTL + O-Acetyl-L-homoserine → Acetate + L-Methionine + H+  (cytosol)
Subsystem: S-methyl-5-thio-alpha-D-ribose 1-phosphate degradation II

1. Biotin:CoA ligase (AMP-forming), EC 6.2.1.11, 6.3.4.9, 6.3.4.10, 6.3.4.11, 6.3.4.15
   PPi + Biotinyl-5-AMP → ATP + H+ + BIOT  (cytosol)
2. Biotinyl-5'-AMP:apo-[carboxylase] ligase (AMP-forming), EC 6.3.4.9, 6.3.4.10, 6.3.4.11, 6.3.4.15
   Biotinyl-5-AMP + Apo-[carboxylase] → AMP + Holo-[carboxylase]  (cytosol)
Subsystem: Biotin metabolism

1. Acetyl-CoA:acetyl-CoA C-acetyltransferase, EC 2.3.1.9, 2.3.1.16
   CoA + 3-Oxohexanoyl-CoA → Acetyl-CoA + Butyryl-CoA  (cytosol)
Subsystem: Fatty acid elongation

1. Benzoyl phosphate phosphohydrolase, EC 3.6.1.7
   H2O + Benzoyl phosphate → Phosphate + 2 H+ + Benzoate  (cytosol)
2. Nitrile aminohydrolase, EC 3.5.5.1
   2 H2O + Cyanobenzene ⇌ NH3 + Benzoate  (cytosol)
Subsystem: Aminobenzoate degradation

1. D-Arabinose-5-phosphate ketol-isomerase, EC 5.3.1.13
   D-Arabinose5-phosphate ⇌ D-Ribulose5-phosphate  (cytosol)
Subsystem: superpathway of (Kdo)2-lipid A biosynthesis

1. UDP galactose:undecaprenyl-phosphate galactose phosphotransferase, EC 2.7.8.6
   UDP-galactose + Undecaprenylphosphate ⇌ UMP + alpha-D-Galactosyl-diphosphoundecaprenol  (cytosol)
Subsystem: succinoglycan biosynthesis

1. D-Gluconate:NAD+ 5-oxidoreductase, EC 1.1.1.69
   NADH + H+ + 5-Dehydrogluconate → NAD + GLCN  (cytosol)
2. D-Gluconate:NADP+ 5-oxidoreductase, EC 1.1.1.69
   NADPH + H+ + 5-Dehydrogluconate → NADP + GLCN  (cytosol)
Subsystem: L-idonate degradation

1. ATP:Sedoheptulose 7-phosphate 1-phosphotransferase, EC 2.7.1.11
   ATP + Sedoheptulose7-phosphate → ADP + Sedoheptulose 1,7-bisphosphate  (cytosol)
Subsystem: sedoheptulose bisphosphate bypass

1. L-Aspartate-4-semialdehyde hydro-lyase (adding pyruvate and, EC 4.2.1.52
   Pyruvate + L-Aspartate4-semialdehyde → 2 H2O + H+ + Dihydrodipicolinate  (cytosol)
Subsystem: L-lysine biosynthesis I

1. Succinyl-CoA:citramalate CoA-transferase, EC 2.8.3.7
   Succinyl-CoA + Itaconate ⇌ Succinate + Itaconyl-CoA  (cytosol)
Subsystem: C5-Branched dibasic acid metabolism

1. D-Glucuronolactone:NAD+ oxidoreductase, EC 1.2.1.3
   2 H2O + NAD + Glucurone → NADH + 3 H+ + D-Glucarate  (cytosol)
2. rxn07489, EC 3.1.3.-
   H2O + L-Galactose 1-phosphate → Phosphate + H+ + L-Galactose  (cytosol)
Subsystem: Ascorbate and aldarate metabolism

1. (R)-Propane-1,2-diol:NAD+ oxidoreductase, EC 1.1.1.77
   NADH + H+ + D-Lactaldehyde → NAD + (R)-1,2-Propanediol  (cytosol)
Subsystem: methylglyoxal degradation VI

1. O3-Acetyl-L-serine acetate-lyase (adding hydrogen sulfide), EC 2.5.1.47
   O-Acetyl-L-serine + Selenide ⇌ Acetate + H+ + Selenocysteine  (cytosol)
Subsystem: superpathway of seleno-compound metabolism

1. epsilon-Caprolactone lactonohydrolase, EC 3.1.1.17
   H2O + 2-Oxepanone → H+ + 6-Hydroxyhexanoate  (cytosol)
Subsystem: Caprolactam degradation

1. Estrone 3-sulfate sulfohydrolase, EC 3.1.6.1
   H2O + Estrone 3-sulfate → Sulfate + H+ + Estrone  (cytosol)
Subsystem: Steroid hormone biosynthesis

1. D-threo-2,4-diaminopentanoate:NADP+ oxidoreductase(phosphorylating), EC 1.2.1.12, 1.4.1.12
   H2O + NADP + 2,4-Diaminopentanoate ⇌ NADPH + NH3 + H+ + 2-Amino-4-oxopentanoate  (cytosol)
Subsystem: D-Arginine and D-ornithine metabolism

1. dTDP-4-amino-4,6-dideoxy-D-galactose:2-oxoglutarate aminotransferase, EC 2.6.1.59, 2.6.1.33
   2-Oxoglutarate + dTDP-4-amino-4,6-dideoxy-D-galactose → L-Glutamate + dTDP-4-oxo-6-deoxy-D-glucose  (cytosol)
2. UDP-N-acetylglucosamine:undecaprenylphosphate N-acetylglucosamine -1-phosphate transferase, EC 2.7.8.33
   UDP-N-acetylglucosamine + Undecaprenylphosphate ⇌ UMP + Undecaprenyl diphospho N-acetyl-glucosamine  (cytosol)
Subsystem: enterobacterial common antigen biosynthesis

1. 3-Ketolactose galactohydrolase, EC 3.2.1.23
   H2O + 3-Ketolactose → beta-D-Glucose + 3-Keto-beta-D-galactose  (cytosol)
Subsystem: lactose degradation II

1. beta-D-Glucosyl-2-coumarinate glucohydrolase, EC 3.2.1.21
   H2O + beta-D-Glucosyl-2-coumarinate → D-Glucose + 2-Coumarinate  (cytosol)
2. S-adenosyl-L-methionine:caffeoyl-CoA 3-O-methyltransferase, EC 2.1.1.104
   S-Adenosyl-L-methionine + 5-Hydroxyferuloyl-CoA ⇌ S-Adenosyl-homocysteine + H+ + Sinapoyl-CoA  (cytosol)
Subsystem: Phenylpropanoid biosynthesis

1. UDP-N-acetyl-D-mannosamine:N-acetyl-beta-D-, EC 2.4.1.187
   UDP-N-acetyl-D-mannosamine + Undecaprenyl diphospho N-acetyl-glucosamine ⇌ UDP + N-Acetyl-beta-D-mannosaminyl-1,4-N-acetyl-D- glucosaminyldiphosphoundecaprenol  (cytosol)
Subsystem: poly(ribitol phosphate) wall teichoic acid biosynthesis I (B. subtilis)

1. (S)-3-Hydroxybutanoyl-CoA:NADP+ oxidoreductase, EC 1.1.1.157
   NADPH + H+ + Acetoacetyl-CoA → NADP + 3-Hydroxybutanoyl-CoA  (cytosol)
Subsystem: acetyl-CoA fermentation to butanoate II

1. FMNH2:NAD+ oxidoreductase, EC 1.5.1.29
   NADH + FMN + H+ → NAD + FMNH2  (cytosol)
2. FMNH2:NADP+ oxidoreductase, EC 1.5.1.29
   NADPH + FMN + H+ → NADP + FMNH2  (cytosol)
Subsystem: Butirosin and neomycin biosynthesis

1. Aldehyde:NAD+ oxidoreductase, EC 1.2.1.3
   H2O + NAD + Perillaldehyde → NADH + 2 H+ + Perillic acid  (cytosol)
2. 4-isopropenyl-7-methyloxepan-2-one lactonohydrolase, EC 3.1.1.83
   H2O + (4S,7R)-4-Isopropenyl-7-methyl-2-oxo-oxepanone → (3S)-6-Hydroxy-3-isopropenyl-heptanoate  (cytosol)
Subsystem: Limonene and pinene degradation

1. sedoheptulose-7-phosphate:D-glyceraldehyde-3-phosphate, EC 2.2.1.1
   ribose-5-phosphate + Aminofructose 6-phosphate → Sedoheptulose7-phosphate + Iminoerythrose 4-phosphate  (cytosol)
Subsystem: Biosynthesis of ansamycins

1. rxn04480
   H+ + Pyridoxamine phosphate + dTDP 1-ester with (6R)-5,6-dihydro-4-hydroxy-6-methyl-5-oxo-2H-pyran ⇌ Pyridoxal phosphate + dTDP-3-amino-2,3,6-trideoxy-D-threo-hexopyranos-4-ulose  (cytosol)
Subsystem: Biosynthesis of vancomycin group antibiotics

1. alcohol:NAD+ oxidoreductase, EC 1.1.1.1
   NADH + H+ + 1-Naphthaldehyde → NAD + 1-Naphthalenemethanol  (cytosol)
2. alcohol:NAD+ oxidoreductase, EC 1.1.1.1
   NADH + H+ + 2-Naphthaldehyde → NAD + (2-Naphthyl)methanol  (cytosol)
Subsystem: Naphthalene degradation

1. 1,2-Dihydronaphthalene-1,2-diol dehydrogenase, EC 1.3.1.20
   NADP + 1,2-Dihydronaphthalene-1,2-diol → NADPH + H+ + 1,2-Naphthalenediol  (cytosol)
Subsystem: Metabolism of xenobiotics by cytochrome P450

1. Glutathione: 5-HPETE oxidoreductase, EC 1.11.1.9
   2 GSH + 5(S)-HPETE → H2O + Oxidized glutathione + 5-HETE  (cytosol)
2. Glutathione: 15-HPETE oxidoreductase, EC 1.11.1.9
   2 GSH + 15(S)-HPETE → H2O + Oxidized glutathione + 15(S)-HETE  (cytosol)
Subsystem: Arachidonic acid metabolism

1. rxn04865, EC 1.1.1.271
   GDP-4-dehydro-D-rhamnose ⇌ GDP-4-keto-6-L-deoxygalactose  (cytosol)
Subsystem: colanic acid building blocks biosynthesis

1. nicotianamine:2-oxoglutarate aminotransferase, EC 2.6.1.80
   2-Oxoglutarate + Nicotianamine ⇌ L-Glutamate + 3''-Deamino-3''-oxonicotianamine  (cytosol)
Subsystem: 2'-deoxymugineic acid phytosiderophore biosynthesis

1. formyl-CoA:oxalate CoA-transferase, EC 2.8.3.16
   Oxalate + Formyl-CoA ⇌ Formate + Oxalyl-CoA  (cytosol)
Subsystem: oxalate degradation II

1. fatty-acid--CoA ligase (tetradecanoate), EC 6.2.1.3
   ATP + CoA + H+ + Myristic acid → PPi + AMP + Myristoyl-CoA  (cytosol)
Subsystem: long-chain fatty acid activation

1. GDPmannose:dolichyl-phosphate O-beta-D-mannosyltransferase, EC 2.4.1.83
   GDP-mannose + Dolichyl phosphate ⇌ GDP + Dolichyl phosphate D-mannose  (cytosol)
Subsystem: N-Glycan biosynthesis

1. S-(5-deoxy-D-ribos-5-yl)-L-homocysteine homocysteine-lyase, EC 4.4.1.21
   S-Ribosylhomocysteine → Homocysteine + 4-5-dihydroxy-2-3-pentanedione  (cytosol)
Subsystem: S-adenosyl-L-methionine cycle I

1. Acetyl-CoA:1-alkyl-sn-glycero-3-phosphate 2-O-acetyltransferase, EC 2.3.1.51
   Acyl-CoA + 1-Alkyl-sn-glycero-3-phosphate → CoA + 2-Acyl-1-alkyl-sn-glycero-3-phosphate  (cytosol)
Subsystem: Ether lipid metabolism

1. D-Galactosyl-N-acetyl-D-galactosaminyl-(N-acetylneuraminyl)-D-, EC 3.2.1.23
   H2O + GM1 → Galactose + GM2  (cytosol)
2. N-Acetyl-D-galactosaminyl-(N-acetylneuraminyl)-D-galactosyl-D-, EC 3.2.1.52
   H2O + GM2 → N-Acetyl-D-chondrosamine + GM3  (cytosol)
Subsystem: Glycosphingolipid biosynthesis - ganglio series

1. rxn07456, EC 6.3.5.5
   2 ATP + NH3 + H2CO3 → 2 ADP + Phosphate + H+ + Carbamoylphosphate  (cytosol)
Subsystem: UREA CYCLE

1. D-Ala-D-Ala dipeptidase, EC 3.4.13.22, 3.4.17.14
   H2O + Ala-Ala ⇌ 2 D-Alanine  (cytosol)
Subsystem: vancomycin resistance I

1. rxn07573, EC 1.1.1.-
   NADPH + H+ + 3-Oxostearoyl-CoA → NADP + 3-Hydroxystearoyl-CoA  (cytosol)
Subsystem: Biosynthesis of unsaturated fatty acids

1. phenylacetonitrile aminohydrolase, EC 3.5.5.1
   NH3 + PACT → 2 H2O + H+ + Benzyl cyanide  (cytosol)
Subsystem: Styrene degradation

1. 2-Oxogluterate dehydrogenase, EC 1.2.4.2, 1.8.1.4, 2.3.1.61
   NAD + CoA + 2-Oxoglutarate → NADH + CO2 + Succinyl-CoA  (cytosol)
Subsystem: superpathway of cytosolic glycolysis (plants), pyruvate dehydrogenase and TCA cycle

1. enoyl-[acyl-carrier-protein] reductase (NADH) (n-C16:0), EC 1.3.1.9
   NADH + H+ + (2E)-Hexadecenoyl-[acp] → NAD + Palmitoyl-ACP  (cytosol)
2. fatty-acyl-ACP hydrolase, EC 3.1.2.14
   H2O + Palmitoyl-ACP → H+ + Palmitate + ACP  (cytosol)
Subsystem: superpathway of fatty acid biosynthesis II (plant)

1. ketol-acid reductoisomerase (2-Acetolactate), EC 1.1.1.86
   NADPH + H+ + 2-Aceto-2-hydroxybutanoate → NADP + 2,3-Dihydroxy-3-methylvalerate  (cytosol)
Subsystem: superpathway of branched chain amino acid biosynthesis

1. Spermidine acetyltransferase, EC 2.3.1.57
   Acetyl-CoA + Spermidine → CoA + H+ + N1-Acetylspermidine  (cytosol)
Subsystem: spermine and spermidine degradation I

1. stearoyl-glycerol-3-phosphate O-acyltransferase, EC 2.3.1.15
   Glycerol-3-phosphate + strcoa → CoA + 1-octadecanoyl-sn-glycerol 3-phosphate  (cytosol)
Subsystem: superpathway of phospholipid biosynthesis I (bacteria)

1. acetyl-CoA:demethylphosphinothricin N-acetyltransferase, EC 2.3.1.-, 2.3.1.183
   Acetyl-CoA + Demethylphosphinothricin ⇌ CoA + N-Adpt  (cytosol)
Subsystem: Phosphonate and phosphinate metabolism

1. S-sulfanylglutathione:oxygen oxidoreductase, EC 1.13.11.18
   H2O + O2 + S-Sulfanylglutathione → GSH + Sulfite  (cytosol)
Subsystem: sulfide oxidation III (persulfide dioxygenase)

1. 2-dehydro-L-idonate:NADP+ 5-oxidoreductase, EC 1.1.1.274
   NADP + L-Sorbosonate ⇌ NADPH + H+ + 2,5-diketo-D-gluconate  (cytosol)
Subsystem: ketogluconate metabolism

1. ATP synthase (four protons for one ATP) (periplasm), EC 3.6.3.14, 7.1.2.2
   ADP [cytosol] + Phosphate [cytosol] + 4 H+ [extracellularC] → H2O [cytosol] + ATP [cytosol] + 3 H+ [cytosol]
Subsystem: ATP biosynthesis

1. 4-Methyl-2-oxopentanoate:NAD+ oxidoreductase, EC 1.2.1.25
   ADP + Phosphate + Isovaleryl-CoA → ATP + CoA + Isovaleric acid  (cytosol)
Subsystem: L-leucine degradation I